XMP biosynthesis via de novo pathway in Saccharomycodes ludwigii

Class: Purine metabolism. Proteins placed by automatic annotation (unreviewed entries).

Sub-pathway: XMP from IMP
Step 1 of 1: IMP dehydrogenase (EC 1.1.1.205). Genes: SCODWIG_00913 (A0A376B3G6)
  IMP + NAD(+) + H2O = XMP + NADH + H(+) [RHEA:11708]
